# Histidine metabolism - Dokdonia donghaensis
KEGG pathway ddo00340
Organism: Dokdonia donghaensis (Prokaryotes > Bacteria > Bacteroidota > Dokdonia)
The steps and any description are KEGG's general ones. This genome's genes are matched to them by orthology.
Class: Metabolism > Amino acid metabolism

Histidine biosynthesis, PRPP => histidine (module M00026, complete in this genome)
1) 5-Phospho-alpha-D-ribose 1-diphosphate <=> 1-(5-Phospho-D-ribosyl)-ATP. 1-(5-Phospho-D-ribosyl)-ATP + Diphosphate <=> ATP + 5-Phospho-alpha-D-ribose 1-diphosphate (R01071, EC 2.4.2.17). Catalysed by ATP phosphoribosyltransferase: hisG (I597_1994).
2) 1-(5-Phospho-D-ribosyl)-ATP => Phosphoribosyl-AMP. 1-(5-Phospho-D-ribosyl)-ATP + H2O <=> Phosphoribosyl-AMP + Diphosphate (R04035, EC 3.6.1.31). Catalysed by phosphoribosyl-AMP cyclohydrolase / phosphoribosyl-ATP pyrophosphohydrolase: hisE (I597_2302).
3) Phosphoribosyl-AMP => 5-(5-Phospho-D-ribosylaminoformimino)-1-(5-phosphoribosyl)-imidazole-4-carboxamide. Phosphoribosyl-AMP + H2O <=> 5-(5-Phospho-D-ribosylaminoformimino)-1-(5-phosphoribosyl)-imidazole-4-carboxamide (R04037, EC 3.5.4.19). Catalysed by phosphoribosyl-AMP cyclohydrolase / phosphoribosyl-ATP pyrophosphohydrolase: hisE.
4) 5-(5-Phospho-D-ribosylaminoformimino)-1-(5-phosphoribosyl)-imidazole-4-carboxamide <=> N-(5'-Phospho-D-1'-ribulosylformimino)-5-amino-1-(5''-phospho-D-ribosyl)-4-imidazolecarboxamide (R04640, EC 5.3.1.16). Catalysed by phosphoribosylformimino-5-aminoimidazole carboxamide ribotide isomerase: hisA (I597_1999).
5) N-(5'-Phospho-D-1'-ribulosylformimino)-5-amino-1-(5''-phospho-D-ribosyl)-4-imidazolecarboxamide => D-erythro-1-(Imidazol-4-yl)glycerol 3-phosphate. N-(5'-Phospho-D-1'-ribulosylformimino)-5-amino-1-(5''-phospho-D-ribosyl)-4-imidazolecarboxamide + L-Glutamine <=> D-erythro-1-(Imidazol-4-yl)glycerol 3-phosphate + 1-(5'-Phosphoribosyl)-5-amino-4-imidazolecarboxamide + L-Glutamate (R04558, EC 4.3.2.10). Catalysed by imidazole glycerol-phosphate synthase subunit HisF: hisF (I597_2303); imidazole glycerol-phosphate synthase subunit HisH: hisH (I597_1998).
6) D-erythro-1-(Imidazol-4-yl)glycerol 3-phosphate => 3-(Imidazol-4-yl)-2-oxopropyl phosphate. D-erythro-1-(Imidazol-4-yl)glycerol 3-phosphate <=> 3-(Imidazol-4-yl)-2-oxopropyl phosphate + H2O (R03457, EC 4.2.1.19). Catalysed by imidazoleglycerol-phosphate dehydratase / histidinol-phosphatase: hisB (I597_1997).
7) 3-(Imidazol-4-yl)-2-oxopropyl phosphate <=> L-Histidinol phosphate. L-Histidinol phosphate + 2-Oxoglutarate <=> 3-(Imidazol-4-yl)-2-oxopropyl phosphate + L-Glutamate (R03243, EC 2.6.1.9). Catalysed by histidinol-phosphate aminotransferase: hisC (I597_1996).
8) L-Histidinol phosphate => L-Histidinol. L-Histidinol phosphate + H2O <=> L-Histidinol + Orthophosphate (R03013, EC 3.1.3.15). Catalysed by imidazoleglycerol-phosphate dehydratase / histidinol-phosphatase: hisB.
9) L-Histidinol => L-Histidinal. L-Histidinol + NAD+ <=> L-Histidinal + NADH + H+ (R03012, EC 1.1.1.23). Catalysed by histidinol dehydrogenase: hisD (I597_1995).
10) L-Histidinal => L-Histidine. L-Histidinal + H2O + NAD+ <=> L-Histidine + NADH + H+ (R01163, EC 1.1.1.23). Catalysed by histidinol dehydrogenase: hisD.

Histidine degradation, histidine => N-formiminoglutamate => glutamate (module M00045, complete in this genome)
1) L-Histidine => Urocanate. L-Histidine <=> Urocanate + Ammonia (R01168, EC 4.3.1.3). Catalysed by histidine ammonia-lyase: hutH (I597_2084).
2) Urocanate => 4-Imidazolone-5-propanoate. 4-Imidazolone-5-propanoate <=> Urocanate + H2O (R02914, EC 4.2.1.49). Catalysed by urocanate hydratase: hutU (I597_1123).
3) 4-Imidazolone-5-propanoate => N-Formimino-L-glutamate. 4-Imidazolone-5-propanoate + H2O <=> N-Formimino-L-glutamate (R02288, EC 3.5.2.7). Catalysed by imidazolonepropionase: hutI (I597_2353).
4) N-Formimino-L-glutamate => N-Formyl-L-glutamate. Reaction R02286. No gene is listed for this step.
5) N-Formyl-L-glutamate => L-Glutamate. Reaction R00525. No gene is listed for this step.
* Alternative to steps 4-5: N-Formimino-L-glutamate => L-Glutamate. N-Formimino-L-glutamate + H2O <=> L-Glutamate + Formamide (R02285, EC 3.5.3.8). Catalysed by formiminoglutamase: hutG_2 (I597_2355).

Further reactions
* L-Histidine => Hercynine. L-Histidine + 3 S-Adenosyl-L-methionine + H+ <=> Hercynine + 3 S-Adenosyl-L-homocysteine (R01169, EC 2.1.1.44). Catalysed by L-histidine Nalpha-methyltransferase: egtD (I597_0250).
* Imidazole-4-acetaldehyde => Imidazole-4-acetate. Imidazole-4-acetaldehyde + NAD+ + H2O <=> Imidazole-4-acetate + NADH + H+ (R04065, EC 1.2.1.3). Catalysed by aldehyde dehydrogenase (NAD+): alkH (I597_2655).

Modules complete in this genome
* Histidine biosynthesis, PRPP => histidine (M00026)
* Histidine degradation, histidine => N-formiminoglutamate => glutamate (M00045)
